Molybdopterin biosynthesis in Peptoclostridium acidaminophilum DSM 3953

Genome GCF_000597865.1 (Clostridia); 8 of 12 orthologous groups present.

- MoaA, GTP 3',8-cyclase MoaA (COG2896; EC 4.1.99.22): EAL2_RS02165 (WP_025434785.1, 318 aa)
- MoaC, Molybdenum cofactor biosynthesis enzyme MoaC (COG0315; EC 4.6.1.17): EAL2_RS02170 (WP_201770180.1, 159 aa)
- MoaE, Molybdopterin synthase catalytic subunit MoaE (COG0314; EC 2.8.1.12): EAL2_RS12120 (WP_025436633.1, 136 aa)
- MoaD, Molybdopterin synthase sulfur carrier subunit MoaD (COG1977; EC 2.8.1.12): EAL2_RS13240 (WP_025436834.1, 74 aa)
- MobA, Molybdopterin-guanine dinucleotide biosynthesis protein A (COG0746; EC 2.7.7.77): EAL2_RS02130 (WP_025434778.1, 221 aa)
- ThiF, Molybdopterin biosynthesis adenylyltransferase (COG0476; EC 2.7.7.80): EAL2_RS11235 (WP_025436484.1, 231 aa)
- MoeA, Molybdopterin Mo-transferase (COG0303; EC 2.10.1.1): EAL2_RS02155 (WP_025434783.1, 408 aa), EAL2_RS02160 (WP_025434784.1, 630 aa), EAL2_RS14455 (WP_025437066.1, 339 aa)
- MoaB, Molybdopterin adenylyltransferase MoaB/MogA (COG0521; EC 2.7.7.75): EAL2_RS02125 (WP_025434777.1, 162 aa)
Not found in this genome: ModA (COG0725), ModB (COG4149), ModC (COG4148), MobB (COG1763)
